Cellular respiration > oxidative phosphorylation > ATP synthase complex > membrane MF0 subcomplex
Trochodendron aralioides, MapMan bin assignment (PLAZA 5.0)

Identifier: 2.4.6.1
Parent bin: Cellular respiration > oxidative phosphorylation > ATP synthase complex
Child terms with annotated genes: Cellular respiration > oxidative phosphorylation > ATP synthase complex > membrane MF0 subcomplex > subunit c (2); Cellular respiration > oxidative phosphorylation > ATP synthase complex > membrane MF0 subcomplex > subunit d (2); Cellular respiration > oxidative phosphorylation > ATP synthase complex > membrane MF0 subcomplex > subunit g (3); Cellular respiration > oxidative phosphorylation > ATP synthase complex > membrane MF0 subcomplex > subunit ATP6 (3)

Cellular respiration > oxidative phosphorylation > ATP synthase complex > membrane MF0 subcomplex > subunit c (2):
- TAR022G0003
- TAR424G0002

Cellular respiration > oxidative phosphorylation > ATP synthase complex > membrane MF0 subcomplex > subunit d (2):
TAR633G2137, TAR636G2783

Cellular respiration > oxidative phosphorylation > ATP synthase complex > membrane MF0 subcomplex > subunit g (3):
TAR636G3041 TAR626G1381 TAR383G0125

Cellular respiration > oxidative phosphorylation > ATP synthase complex > membrane MF0 subcomplex > subunit ATP6 (3):
- TAR369G0439
- TAR636G2028
- TAR633G0306
